One subsystem of EMBL GEMs Deinococcus deserti VCD115, a genome-scale metabolic model of Deinococcus deserti VCD115: 118 reactions and 94 genes.
The model file names no subsystems; reactions are grouped by the subsystem or pathway that their identifiers have in BiGG, VMH, KEGG or MetaCyc, so a group may be only a fragment of its pathway.

1. S-Propane-1,2-diol facilitated transport
   (S)-Propane-1,2-diol [extracellular space] <-> (S)-Propane-1,2-diol [cytosol]

2. Lacaldehyde reductase (S-propane-1,2-diol forming), EC 1.1.1.77
   H+ + L-Lactaldehyde + NADH <-> (S)-Propane-1,2-diol + NAD+  (cytosol)
   Genes: WP_012694259.1

3. 2-dehydro-D-gluconate reductase (NADH)
   H+ + NADH + 2-Dehydro-D-gluconate -> D-Gluconate + NAD+  (cytosol)
   Genes: WP_012694955.1

4. 5-dehydro-D-gluconate reductase, EC 1.1.1.69
   5-Dehydro-D-gluconate + H+ + NADPH <-> D-Gluconate + NADP+  (cytosol)
   Genes: WP_012694518.1 or WP_012695342.1

5. Gluconokinase, EC 2.7.1.12
   ATP + D-Gluconate -> 6-Phospho-D-gluconate + ADP + H+  (cytosol)
   Genes: WP_012694736.1

6. 2-dehydro-D-gluconate reductase (NADPH), EC 1.1.1.215
   H+ + NADPH + 2-Dehydro-D-gluconate -> D-Gluconate + NADP+  (cytosol)
   Genes: WP_012694955.1

7. 2hh24dd hydratase
   H2O + 2-Hydroxyhepta-2-4-dienedioate -> 2,4-Dihydroxyhept-2-enedioate  (cytosol)
   Genes: WP_041227853.1

8. 2,4-dihydroxyhept-2-ene-1,7-dioic acid aldolase, EC 4.1.2.52
   2,4-Dihydroxyhept-2-enedioate -> Pyruvate + Succinic semialdehyde  (cytosol)
   Genes: WP_012695130.1

9. 2-dehydro-3-deoxy-6-phosphogalactonate aldolase, EC 4.1.2.55
   2-Dehydro-3-deoxy-D-galactonate 6-phosphate <-> Glyceraldehyde 3-phosphate + Pyruvate  (cytosol)

10. Tagatose-bisphosphate aldolase, EC 4.1.2.40
   D-Tagatose 1,6-biphosphate <-> Dihydroxyacetone phosphate + Glyceraldehyde 3-phosphate  (cytosol)

11. Glycerol-3-phosphate dehydrogenase (NADP), EC 1.1.1.94
   Glycerol 3-phosphate + NADP+ <-> Dihydroxyacetone phosphate + H+ + NADPH  (cytosol)
   Genes: WP_012692424.1

12. Rhamnulose-1-phosphate aldolase, EC 4.1.2.19
   L-Rhamnulose 1-phosphate <-> Dihydroxyacetone phosphate + L-Lactaldehyde  (cytosol)

13. Lactaldehyde dehydrogenase, EC 1.2.1.22
   H2O + L-Lactaldehyde + NAD+ -> 2 H+ + L-Lactate + NADH  (cytosol)
   Genes: WP_012694259.1

14. Methylisocitrate lyase, EC 4.1.3.30
   Methylisocitrate <-> Pyruvate + Succinate  (cytosol)
   Genes: WP_012692516.1

15. 3-hydroxycinnamate hydroxylase, EC 1.14.13.127
   3-hydroxycinnamic acid + H+ + NADH + O2 -> 2,3-dihydroxicinnamic acid + H2O + NAD+  (cytosol)
   Genes: WP_012694326.1

16. 2,3-dihydroxycinnamate 1,2-dioxygenase, EC 1.13.11.16
   2,3-dihydroxicinnamic acid + O2 -> H+ + 2-hydroxy-6-ketononatrienedioate  (cytosol)

17. 2-hydroxy-6-ketononotrienedioate hydrolase, EC 3.7.1.14
   H2O + 2-hydroxy-6-ketononatrienedioate -> Fumarate + H+ + 2-Oxopent-4-enoate  (cytosol)
   Genes: WP_012693188.1

18. 2-oxopent-4-enoate hydratase, EC 4.2.1.80
   H2O + 2-Oxopent-4-enoate -> 4-Hydroxy-2-oxopentanoate  (cytosol)
   Genes: WP_041227853.1

19. N-acetylmuramate 6-phosphate hydrolase, EC 4.2.1.126
   N-acetylmuramate 6-phosphate + H2O -> N-Acetyl-D-glucosamine 6-phosphate + D-Lactate  (cytosol)
   Genes: WP_012695160.1

20. N-acetylglucosamine-6-phosphate deacetylase, EC 3.5.1.25
   N-Acetyl-D-glucosamine 6-phosphate + H2O -> Acetate + D-Glucosamine 6-phosphate  (cytosol)
   Genes: WP_012694922.1

21. N-acetylmannosamine 6-phosphate epimerase, EC 5.1.3.9
   N-Acetyl-D-mannosamine 6-phosphate <-> N-Acetyl-D-glucosamine 6-phosphate  (cytosol)
   Genes: WP_012694924.1

22. N-Acetylneuraminate lyase, EC 4.1.3.3
   N-Acetylneuraminate -> N-Acetyl-D-mannosamine + Pyruvate  (cytosol)
   Genes: WP_012694789.1

23. N-acetyl-D-mannosamine kinase, EC 2.7.1.60
   N-Acetyl-D-mannosamine + ATP -> N-Acetyl-D-mannosamine 6-phosphate + ADP + H+  (cytosol)
   Genes: WP_012693429.1

24. Alcohol dehydrogenase (glycerol), EC 1.1.1.72
   D-Glyceraldehyde + H+ + NADH <-> Glycerol + NAD+  (cytosol)

25. Glycerol kinase, EC 2.7.1.30
   ATP + Glycerol -> ADP + Glycerol 3-phosphate + H+  (cytosol)
   Genes: WP_012695150.1

26. Aldehyde dehydrogenase (butanal, NAD)
   Butanal + H2O + NAD+ -> Butyrate (n-C4:0) + 2 H+ + NADH  (cytosol)
   Genes: WP_012694259.1

27. Butyraldehyde:ferredoxin oxidoreductase
   Butanal + H2O + Ferredoxin (oxidized form 4:2) <-> Butyrate (n-C4:0) + 3 H+ + Ferredoxin (reduced form 4:2)  (cytosol)

28. L-fucose isomerase, EC 5.3.1.3
   D Arabinose <-> D-Ribulose  (cytosol)
   Genes: WP_012693642.1

29. L-arabinose isomerase, EC 5.3.1.4
   L-Arabinose <-> L-Ribulose  (cytosol)

30. L-ribulokinase (L-ribulose), EC 2.7.1.16
   ATP + L-Ribulose -> ADP + H+ + L-Ribulose 5-phosphate  (cytosol)
   Genes: WP_012694792.1

31. L-ribulose-phosphate 4-epimerase, EC 5.1.3.4
   L-Ribulose 5-phosphate <-> D-Xylulose 5-phosphate  (cytosol)

32. 3,5-cyclic-nucleotide phosphodiesterase
   H2O + Cyclic diguanosine monophosphate -> H+ + 5-Phosphoguanylyl(3->5)guanosine  (cytosol)
   Genes: WP_012694528.1 or WP_012694631.1 or WP_012695357.1 or WP_083764236.1 or WP_083764322.1

33. Cytidine hydrolase, EC 3.2.2.8
   Cytidine + H2O -> Cytosine + D-Ribose  (cytosol)
   Genes: WP_012693582.1

34. Ribokinase, EC 2.7.1.15
   ATP + D-Ribose -> ADP + H+ + Alpha-D-Ribose 5-phosphate  (cytosol)
   Genes: WP_012692831.1 or WP_012693065.1 or WP_012694790.1

35. Phosphopentomutase, EC 5.4.2, 5.4.2.2, 5.4.2.7
   Alpha-D-Ribose 1-phosphate <-> Alpha-D-Ribose 5-phosphate  (cytosol)
   Genes: WP_012692321.1

36. Deoxyribokinase, EC 2.7.1.15
   ATP + Deoxyribose -> 2-Deoxy-D-ribose 5-phosphate + ADP + H+  (cytosol)
   Genes: WP_012692831.1 or WP_012693065.1

37. Deoxyribose-phosphate aldolase, EC 4.1.2.4
   2-Deoxy-D-ribose 5-phosphate -> Acetaldehyde + Glyceraldehyde 3-phosphate  (cytosol)
   Genes: WP_012693108.1

38. Aldehyde dehydrogenase (acetaldehyde, NAD), EC 1.2.1.5
   Acetaldehyde + H2O + NAD+ -> Acetate + 2 H+ + NADH  (cytosol)
   Genes: WP_012694259.1 or WP_012694551.1

39. Phosphopentomutase 2 (deoxyribose), EC 5.4.2.7
   2-Deoxy-D-ribose 1-phosphate <-> 2-Deoxy-D-ribose 5-phosphate  (cytosol)
   Genes: WP_012692321.1

40. D(-)-tartrate dehydratase, EC 4.2.1.81
   D-tartrate -> H2O + Oxaloacetate  (cytosol)
   Genes: WP_012691953.1

41. 2-methylcitrate synthase, EC 2.3.3.5
   H2O + Oxaloacetate + Propanoyl-CoA -> 2-Methylcitrate + CoA + H+  (cytosol)
   Genes: WP_083764213.1

42. 2-methylcitrate dehydratase, EC 4.2.1.79
   2-Methylcitrate -> Cis-2-Methylaconitate + H2O  (cytosol)

43. 2-methylisocitrate dehydratase, EC 4.2.1.99
   Cis-2-Methylaconitate + H2O <-> Methylisocitrate  (cytosol)
   Genes: WP_012692779.1

44. Fatty acid oxidation (Butanoyl-CoA )
   Butanoyl-CoA + FAD + H2O + NAD+ -> Acetoacetyl-CoA + FADH2 + H+ + NADH  (cytosol)

45. Fructose-1-phosphate kinase, EC 2.7.1.56
   ATP + D-Fructose 1-phosphate -> ADP + D-Fructose 1,6-bisphosphate + H+  (cytosol)
   Genes: WP_012694217.1

46. Fructoselysine 3-epimerase
   Psicoselysine <-> Fructoselysine  (cytosol)
   Genes: WP_012694978.1

47. Fructoselysine Kinase
   ATP + Fructoselysine -> ADP + Fructoselysine Phosphate + H+  (cytosol)
   Genes: WP_012694798.1

48. Fructoselysine phosphate deglycase
   Fructoselysine Phosphate + H2O <-> D-Glucose 6-phosphate + L-Lysine  (cytosol)
   Genes: WP_012694797.1

49. Phosphoglucomutase, EC 5.4.2.5
   D-Glucose 1-phosphate <-> D-Glucose 6-phosphate  (cytosol)
   Genes: WP_012692262.1 or WP_012692718.1 or WP_012693593.1 or WP_012693755.1

50. Alpha,alpha-trehalose-phosphate synthase (UDP-forming), EC 2.4.1.15
   D-Glucose 6-phosphate + UDPglucose -> H+ + Alpha,alpha'-Trehalose 6-phosphate + UDP  (cytosol)
   Genes: WP_012694283.1

51. Trehalose-6-phosphate hydrolase, EC 3.2.1.93
   H2O + Alpha,alpha'-Trehalose 6-phosphate -> D-Glucose 6-phosphate + D-Glucose  (cytosol)
   Genes: WP_012692122.1 or WP_012692837.1

52. Trehalose-phosphatase, EC 3.1.3.12
   H2O + Alpha,alpha'-Trehalose 6-phosphate -> Phosphate + Trehalose  (cytosol)
   Genes: WP_012694282.1 or WP_012694477.1

53. Maltose trehalose isomerase, EC 5.4.99.16
   Trehalose <-> Maltose  (cytosol)
   Genes: WP_012692716.1

54. Amylomaltase (maltotriose), EC 2.4.1.25
   Maltose + Maltotriose -> D-Glucose + Maltotetraose  (cytosol)
   Genes: WP_012693791.1

55. Amylomaltase (maltotetraose), EC 2.4.1.25
   Maltose + Maltotetraose -> D-Glucose + Maltopentaose  (cytosol)
   Genes: WP_012693791.1

56. Amylomaltase (maltopentaose), EC 2.4.1.25
   Maltose + Maltopentaose -> D-Glucose + Maltohexaose  (cytosol)
   Genes: WP_012693791.1

57. Amylomaltase (maltohexaose), EC 2.4.1.25
   Maltose + Maltohexaose -> D-Glucose + Maltoheptaose  (cytosol)
   Genes: WP_012693791.1

58. Maltodextrin glucosidase (maltoheptaose), EC 3.2.1.20
   H2O + Maltoheptaose -> D-Glucose + Maltohexaose  (cytosol)
   Genes: WP_012693260.1 or WP_012695314.1

59. Maltodextrin glucosidase (maltohexaose), EC 3.2.1.20
   H2O + Maltohexaose -> D-Glucose + Maltopentaose  (cytosol)
   Genes: WP_012693260.1 or WP_012695314.1

60. Maltodextrin glucosidase (maltopentaose), EC 3.2.1.74
   H2O + Maltopentaose -> D-Glucose + Maltotetraose  (cytosol)
   Genes: WP_012693260.1 or WP_012695314.1

61. Maltodextrin glucosidase (maltotetraose)
   H2O + Maltotetraose -> D-Glucose + Maltotriose  (cytosol)
   Genes: WP_012692751.1 or WP_012693260.1 or WP_012695314.1

62. Maltodextrin glucosidase (maltotriose), EC 3.2.1.20
   H2O + Maltotriose -> D-Glucose + Maltose  (cytosol)
   Genes: WP_012692751.1 or WP_012693260.1 or WP_012695314.1

63. Maltooligosyltrehalose synthase (maltotetraose)
   Maltotetraose -> Maltosyltrehalose  (cytosol)
   Genes: WP_012693752.1

64. Maltooligosyltrehalose trehalohydrolase (maltosyltrehalose)
   H2O + Maltosyltrehalose -> Maltose + Trehalose  (cytosol)
   Genes: WP_012695267.1

65. Maltooligosyltrehalose synthase (maltopentaose)
   Maltopentaose -> Maltotriosyltrehalose  (cytosol)
   Genes: WP_012693752.1

66. Maltooligosyltrehalose trehalohydrolase (maltotriosyltrehalose)
   H2O + Maltotriosyltrehalose -> Maltotriose + Trehalose  (cytosol)
   Genes: WP_012695267.1

67. Maltooligosyltrehalose synthase (maltohexaose)
   Maltohexaose -> Maltotetraosyltrehalose  (cytosol)
   Genes: WP_012693752.1

68. Maltooligosyltrehalose trehalohydrolase (maltotetraosyltrehalose)
   H2O + Maltotetraosyltrehalose -> Maltotetraose + Trehalose  (cytosol)
   Genes: WP_012695267.1

69. Maltooligosyltrehalose synthase (maltoheptaose)
   Maltoheptaose -> Maltopentaosyltrehalose  (cytosol)
   Genes: WP_012693752.1

70. Maltooligosyltrehalose trehalohydrolase (maltopentaosyltrehalose)
   H2O + Maltopentaosyltrehalose -> Maltopentaose + Trehalose  (cytosol)
   Genes: WP_012695267.1

71. Galactonate dehydratase, EC 4.2.1.6
   D-Galactonate -> 2-Dehydro-3-deoxy-D-galactonate + H2O  (cytosol)
   Genes: WP_012694741.1

72. 2-dehydro-3-deoxygalactonokinase, EC 2.7.1.58
   2-Dehydro-3-deoxy-D-galactonate + ATP -> 2-Dehydro-3-deoxy-D-galactonate 6-phosphate + ADP + H+  (cytosol)

73. A-galactosidase (melibiose), EC 3.2.1.22
   H2O + Melibiose -> D-Galactose + D-Glucose  (cytosol)
   Genes: WP_012693260.1

74. Galactokinase, EC 2.7.1.6
   ATP + D-Galactose <-> ADP + Alpha-D-Galactose 1-phosphate + H+  (cytosol)
   Genes: WP_012695366.1

75. UDPglucose--hexose-1-phosphate uridylyltransferase, EC 2.7.7.12
   Alpha-D-Galactose 1-phosphate + UDPglucose <-> D-Glucose 1-phosphate + UDPgalactose  (cytosol)

76. UDPglucose 4-epimerase, EC 5.1.3.2
   UDPglucose <-> UDPgalactose  (cytosol)
   Genes: WP_012692066.1 or WP_012695134.1 or WP_041227250.1

77. Galactitol-1-phosphate dehydrogenase, EC 1.1.1.251, 1.1.1.
   Galactitol 1-phosphate + NAD+ <-> H+ + NADH + D-Tagatose 6-phosphate  (cytosol)
   Genes: WP_012692300.1

78. Phosphofructokinase, EC 2.7.1.56
   ATP + D-Tagatose 6-phosphate -> ADP + H+ + D-Tagatose 1,6-biphosphate  (cytosol)
   Genes: WP_012693537.1

79. Hydroxypyruvate isomerase, EC 5.3.1.22
   Hydroxypyruvate <-> 2-Hydroxy-3-oxopropanoate  (cytosol)

80. Tartronate semialdehyde reductase, EC 1.1.1.60
   2-Hydroxy-3-oxopropanoate + H+ + NADH <-> (R)-Glycerate + NAD+  (cytosol)
   Genes: WP_012693036.1

81. Hydroxypyruvate reductase (NADH), EC 1.1.1.81
   H+ + Hydroxypyruvate + NADH -> (R)-Glycerate + NAD+  (cytosol)
   Genes: WP_012692983.1 or WP_012693329.1 or WP_012694955.1

82. Hydroxypyruvate reductase (NADPH), EC 1.1.1.81
   H+ + Hydroxypyruvate + NADPH -> (R)-Glycerate + NADP+  (cytosol)
   Genes: WP_012693329.1 or WP_012694955.1

83. L-idonate 5-dehydrogenase, EC 1.1.1.366
   5-Dehydro-D-gluconate + H+ + NADH <-> L-Idonate + NAD+  (cytosol)

84. Ketoinositol reductase
   Myo-Inositol + NADP+ <-> H+ + NADPH + 2-Inosose  (cytosol)
   Genes: WP_012695016.1

85. B-galactosidase, EC 3.2.1.23
   H2O + Lactose -> D-Galactose + D-Glucose  (periplasm)

86. Malate decarboxylating oxidoreductase (decarboxylating), EC 1.1.1.83
   D-Malate + NAD+ -> CO2 + NADH + Pyruvate  (cytosol)

87. Mannonate oxidoreductase, EC 1.1.1.57
   D-Mannonate + NAD+ <-> D-Fructuronate + H+ + NADH  (cytosol)
   Genes: WP_012695040.1

88. Methylmalonyl-CoA mutase
   Succinyl-CoA -> (S)-Methylmalonyl-CoA  (cytosol)
   Genes: WP_012692800.1

89. Methylmalonyl-CoA decarboxylase, EC 4.1.1.9
   H+ + (S)-Methylmalonyl-CoA -> CO2 + Propanoyl-CoA  (cytosol)

90. Phosphate acetyltransferase, EC 2.3.1.8
   Phosphate + Propanoyl-CoA -> CoA + Propanoyl phosphate  (cytosol)
   Genes: WP_012694478.1

91. Propionate kinase, EC 2.7.2.15
   ADP + Propanoyl phosphate <-> ATP + Propionate (n-C3:0)  (cytosol)
   Genes: WP_012694282.1 or WP_012694477.1

92. Acetate-CoA ligase (ADP-forming), EC 6.2.1.13
   ATP + CoA + Propionate (n-C3:0) -> ADP + Phosphate + Propanoyl-CoA  (cytosol)
   Genes: WP_012692563.1 or WP_041227282.1

93. Methylmalonyl-CoA epimerase, EC 5.1.99.1
   (R)-Methylmalonyl-CoA <-> (S)-Methylmalonyl-CoA  (cytosol)
   Genes: WP_012693723.1

94. Methylmalonyl-CoA mutase, EC 5.4.99.2
   Succinyl-CoA -> (R)-Methylmalonyl-CoA  (cytosol)
   Genes: WP_012692800.1 or (WP_012693163.1 and WP_012693653.1)

95. D-mannonate hydrolyase, EC 4.2.1.8
   D-Mannonate -> 2-Dehydro-3-deoxy-D-gluconate + H2O  (cytosol)
   Genes: WP_012694739.1

96. 2-dehydro-3-deoxygluconokinase, EC 2.7.1.45
   2-Dehydro-3-deoxy-D-gluconate + ATP -> 2-Dehydro-3-deoxy-D-gluconate 6-phosphate + ADP + H+  (cytosol)
   Genes: WP_012694738.1

97. Phenylacetate-CoA ligase, EC 6.2.1.30
   ATP + CoA + Phenylacetic acid -> AMP + Phenylacetyl-CoA + Diphosphate  (cytosol)
   Genes: WP_012693514.1 or WP_012695145.1

98. Ring 1,2-phenylacetyl-CoA epoxidase (NADPH)
   H+ + NADPH + O2 + Phenylacetyl-CoA -> H2O + NADP+ + Ring 1,2-epoxyphenylacetyl-CoA  (cytosol)

99. Ring 1,2-epoxyphenylacetyl-CoA isomerase (oxepin-CoA forming)
   Ring 1,2-epoxyphenylacetyl-CoA <-> 2-oxepin-2(3H)-ylideneacetyl-CoA  (cytosol)
   Genes: WP_012692380.1

100. Oxepin-CoA hydrolase/ 3-oxo-5,6-dehydrosuberyl-CoA semialdehyde dehydrogenase (NADP+)
   2-oxepin-2(3H)-ylideneacetyl-CoA + 2 H2O + NADP+ -> 3-oxo-5,6-dehydrosuberyl-CoA + 2 H+ + NADPH  (cytosol)
   Genes: WP_012692413.1

101. 3-oxo-5,6-dehydrosuberyl-CoA thiolase, EC 2.3.1.223
   3-oxo-5,6-dehydrosuberyl-CoA + CoA -> 2,3-dehydroadipyl-CoA + Acetyl-CoA  (cytosol)
   Genes: WP_012692380.1 and WP_012693802.1

102. 2,3-dehydroadipyl-CoA hydratase, EC 4.2.1.17
   2,3-dehydroadipyl-CoA + H2O <-> (3S)-3-Hydroxyadipyl-CoA  (cytosol)
   Genes: WP_012692966.1

103. 3-hydroxyadipyl-CoA dehydrogenase (NAD+), EC 1.1.1.35
   (3S)-3-Hydroxyadipyl-CoA + NAD+ <-> H+ + NADH + 3-Oxoadipyl-CoA  (cytosol)

104. Phosphoglycolate phosphatase, EC 3.1.3.18
   2-Phosphoglycolate + H2O -> Glycolate + Phosphate  (cytosol)
   Genes: WP_012692262.1 or WP_012693233.1 or WP_012693755.1 or WP_012694309.1

105. Glycolate oxidase
   Glycolate + Ubiquinone-8 -> Glyoxylate + Ubiquinol-8  (cytosol)
   Genes: WP_012693473.1 and WP_012693474.1 and WP_012693475.1

106. Glycolate oxidase
   Glycolate + Menaquinone 8 -> Glyoxylate + Menaquinol 8  (cytosol)
   Genes: WP_012693473.1 and WP_012693474.1 and WP_012693475.1

107. Glycolate oxidase
   2-Demethylmenaquinone 8 + Glycolate -> 2-Demethylmenaquinol 8 + Glyoxylate  (cytosol)
   Genes: WP_012693473.1 and WP_012693474.1 and WP_012693475.1

108. Phosphomannomutase, EC 5.4.2.8
   D-Mannose 1-phosphate <-> D-Mannose 6-phosphate  (cytosol)
   Genes: WP_012693593.1

109. Mannose-6-phosphate isomerase, EC 5.3.1.8
   D-Mannose 6-phosphate <-> D-Fructose 6-phosphate  (cytosol)
   Genes: WP_012695294.1

110. Sorbitol-6-phosphate dehydrogenase, EC 1.1.1.140
   NAD+ + D-Sorbitol 6-phosphate <-> D-Fructose 6-phosphate + H+ + NADH  (cytosol)
   Genes: WP_012694971.1

111. L-rhamnose isomerase, EC 5.3.1.14
   L-Rhamnose <-> L-Rhamnulose  (cytosol)
   Genes: WP_012694970.1

112. Rhamnulokinase, EC 2.7.1.5
   ATP + L-Rhamnulose -> ADP + H+ + L-Rhamnulose 1-phosphate  (cytosol)
   Genes: WP_012694972.1

113. Sucrose hydrolyzing enzyme, EC 3.2.1.48
   H2O + Sucrose -> D-Fructose + D-Glucose  (cytosol)
   Genes: WP_012695314.1 or WP_012695323.1

114. Hexokinase (D-fructose:ATP), EC 2.7.1.4
   ATP + D-Fructose -> ADP + D-Fructose 6-phosphate + H+  (cytosol)
   Genes: WP_012692365.1 or WP_012692815.1

115. Alpha,alpha-trehalase (periplasm), EC 3.2.1.28
   H2O + Trehalose -> 2 D-Glucose  (periplasm)

116. Uridine hydrolase, EC 3.2.2.3
   H2O + Uridine -> D-Ribose + Uracil  (cytosol)
   Genes: WP_012693582.1

117. Xylose isomerase, EC 5.3.1.5
   D-Xylose <-> D-Xylulose  (cytosol)

118. Xylulokinase, EC 2.7.1.17
   ATP + D-Xylulose -> ADP + H+ + D-Xylulose 5-phosphate  (cytosol)
   Genes: WP_012692314.1

Genes: WP_012694955.1, WP_041227853.1, WP_012694326.1, WP_012694518.1, WP_012695342.1, WP_012692563.1, WP_041227282.1, WP_012695160.1, WP_012694789.1, WP_012694922.1, WP_012694259.1, WP_012694551.1, WP_012693791.1, WP_012694924.1, WP_012693429.1, WP_012693642.1, WP_012694528.1, WP_012694631.1, WP_012695357.1, WP_083764236.1, WP_083764322.1, WP_012693582.1, WP_012694738.1, WP_012692966.1, WP_012695130.1, WP_012692831.1, WP_012693065.1, WP_012693108.1, WP_012691953.1, WP_012694217.1, WP_012694797.1, WP_012694978.1, WP_012694798.1, WP_012692424.1, WP_012694741.1, WP_012695366.1, WP_012693260.1, WP_012692300.1, WP_012693473.1, WP_012693474.1, WP_012693475.1, WP_012695150.1, WP_012694736.1, WP_012692365.1, WP_012692815.1, WP_012693188.1, WP_012692983.1, WP_012693329.1, WP_012695016.1, WP_012695294.1, WP_012695040.1, WP_012692516.1, WP_083764213.1, WP_012692779.1, WP_012692751.1, WP_012695314.1, WP_012693723.1, WP_012692800.1, WP_012693163.1, WP_012693653.1, WP_012694739.1, WP_012695267.1, WP_012693752.1, WP_012692716.1, WP_012692413.1, WP_012692380.1, WP_012693802.1, WP_012693514.1, WP_012695145.1, WP_012693537.1, WP_012692262.1, WP_012693233.1, WP_012693755.1, WP_012694309.1, WP_012692718.1, WP_012693593.1, WP_012694282.1, WP_012694477.1, WP_012692321.1, WP_012694478.1, WP_012694790.1, WP_012694792.1, WP_012694970.1, WP_012694972.1, WP_012694971.1, WP_012695323.1, WP_012692122.1, WP_012692837.1, WP_012694283.1, WP_012693036.1, WP_012692066.1, WP_012695134.1, WP_041227250.1, WP_012692314.1

Subsystem: Alternate Carbon Metabolism